Lysosome - Histoplasma mississippiense
KEGG pathway aje04142
Organism: Histoplasma mississippiense (Eukaryotes > Fungi > Ascomycetes > Eurotiomycetes)
Genes are placed on KEGG's reference pathway by orthology. The organism may not use every step.
Class: Cellular Processes > Transport and catabolism

## Genes
- HCAG_04225: clathrin heavy chain [K04646]
- HCAG_07753: similar to alpha-adaptin C [K11824]
- HCAG_08087: hypothetical protein [K11825]
- HCAG_02979: AP-2 complex subunit mu [K11826]
- HCAG_06724: hypothetical protein [K11827]
- HCAG_04074: hypothetical protein [K12396]
- HCAG_00869: hypothetical protein [K12397]
- HCAG_07062: hypothetical protein [K12398]
- HCAG_05220: AP-3 complex subunit sigma [K12399]
- HCAG_00204: hypothetical protein [K10089]
- HCAG_00157: hypothetical protein [K12391]
- HCAG_04363: similar to adaptor protein complex AP-1 [K12392]
- HCAG_00598: AP-1 adaptor complex subunit mu [K12393]
- HCAG_01154: similar to clathrin coat assembly protein [K12394]
- HCAG_05521: hypothetical protein [K12404]
- HCAG_03799: hypothetical protein [K12389]
- HCAG_00111: hypothetical protein [K18468]
- HCAG_01489: vacuolar protein sorting-associated protein 26 [K18466]
- HCAG_02618: GTP-binding protein YPT7 [K07897; EC 3.6.5.2]
- HCAG_00404: vacuolar ATP synthase catalytic subunit A [K02145; EC 7.1.2.2]
- HCAG_05951: vacuolar ATP synthase subunit B [K02147]
- HCAG_01743: hypothetical protein [K02148]
- HCAG_02640: vacuolar ATP synthase subunit D [K02149]
- HCAG_03209: vacuolar ATP synthase subunit E [K02150]
- HCAG_07109: hypothetical protein [K02151]
- HCAG_04422: hypothetical protein [K02152]
- HCAG_03440: hypothetical protein [K02144]
- HCAG_01585: vacuolar ATP synthase 98 kDa subunit [K02154]
- HCAG_00715: vacuolar ATP synthase 16 kDa proteolipid subunit 2 [K02155]
- HCAG_04992: vacuolar membrane ATPase C [K02155]
- HCAG_02434: vacuolar ATP synthase subunit d [K02146]
- HCAG_06691: hypothetical protein [K24155]
- HCAG_08352: hypothetical protein [K08515]
- HCAG_05908: hypothetical protein [K07955]
- HCAG_00327: hypothetical protein [K20179]
- HCAG_02495: hypothetical protein [K20180]
- HCAG_09050: hypothetical protein [K20181]
- HCAG_04627: similar to vacuolar sorting protein [K20182]
- HCAG_03953: hypothetical protein [K20183]
- HCAG_06571: hypothetical protein [K20184]
- HCAG_08094: hypothetical protein [K07203; EC 2.7.11.1]
- HCAG_05366: WD-repeat protein mip1 [K07204]
- HCAG_06154: WD-repeat protein pop3 [K08266]
- HCAG_04626: hypothetical protein [K11137]
- HCAG_07302: hypothetical protein [K20403]
- HCAG_00620: hypothetical protein [K16185]
- HCAG_02188: hypothetical protein [K16186]
- HCAG_06506: hypothetical protein [K22913; EC 3.1.3.-]
- HCAG_07780: hypothetical protein [K00921; EC 2.7.1.150]
- HCAG_05789: hypothetical protein [K12385]
- HCAG_01547: hypothetical protein [K19525]
- HCAG_04386: similar to OSBPL2 [K20456]
- HCAG_03458: hypothetical protein [K20463]
- HCAG_01334: hypothetical protein [K15014]
- HCAG_04234: hypothetical protein [K14209]
- HCAG_04780: hypothetical protein [K12386]
- HCAG_08666: carboxypeptidase Y precursor [K13289; EC 3.4.16.5]
- HCAG_04281: hypothetical protein [K01279; EC 3.4.14.9]
- HCAG_04284: hypothetical protein [K01279; EC 3.4.14.9]
- HCAG_04348: similar to fuSed3 protease [K01279; EC 3.4.14.9]
- HCAG_02328: hypothetical protein [K12373; EC 3.2.1.52]
- HCAG_05925: similar to N-acetyl-beta-glucosaminidase [K12373; EC 3.2.1.52]
- HCAG_06040: similar to N-acetylglucosaminidase [K12373; EC 3.2.1.52]
- HCAG_04374: hypothetical protein [K01192; EC 3.2.1.25]
- HCAG_00673: similar to triglyceride lipase-cholesterol esterase [K01052; EC 3.1.1.13]
- HCAG_01140: hypothetical protein [K01074; EC 3.1.2.22]
